Methane metabolism - Methanothermus fervidus
KEGG pathway mfv00680
Organism: Methanothermus fervidus (Prokaryotes > Archaea > Methanobacteriota > Methanothermus)
Genes are placed on KEGG's reference pathway by orthology. The organism may not use every step.
Class: Metabolism > Energy metabolism

Methane is metabolized principally by methanotrophs and methanogens in the global carbon cycle. Methanotrophs consume methane as the only source of carbon, while methanogens produce methane as a metabolic byproduct. Methylotrophs, which are microorganisms that can obtain energy for growth by oxidizing one-carbon compounds, such as methanol and methane, are situated between methanotrophs and methanogens. Methanogens can obtain energy for growth by converting a limited number of substrates to methane under anaerobic conditions. Three types of methanogenic pathways are known: CO2 to methane, methanol to methane, and acetate to methane. Methanogens use 2-mercaptoethanesulfonate (CoM; coenzyme M) as the terminal methyl carrier in methanogenesis and have four enzymes for CoM biosynthesis. Coenzyme B-Coenzyme M heterodisulfide reductase (Hdr), requiring for the final reaction steps of methanogenic pathway, is divided into two types: cytoplasmic HdrABC in most methanogens and membrane-bound HdrED in Methanosarcina species. In methanotrophs and methyltrophs methane is oxidized to form formaldehyde, which is at the diverging point for further oxidation to CO2 for energy source and assimilation for biosynthesis. There are three pathways that convert formaldehyde to C2 or C3 compounds: serine pathway, ribulose monophosphate pathway, and xylulose monophosphate pathway. The first two pathways are found in prokaryotes and the third is found in yeast. As a special case of methylotrophs, various amines can be used as carbon sources in trimethylamine metabolism.

Methanogenesis, CO2 => methane (module M00567, complete in this genome):
(1) CO2 => Formylmethanofuran. Formylmethanofuran + 2 Oxidized ferredoxin + H2O <=> Methanofuran + 2 Reduced ferredoxin + CO2 + 2 H+ (R03015, EC 1.2.7.12). Catalysed by formylmethanofuran dehydrogenase subunit A: Mfer_0979; formylmethanofuran dehydrogenase subunit B: Mfer_0981, Mfer_1165; formylmethanofuran dehydrogenase subunit C: Mfer_0980, Mfer_1164; formylmethanofuran dehydrogenase subunit D: Mfer_0978; 4Fe-4S ferredoxin: Mfer_0975; 4Fe-4S ferredoxin: Mfer_0976; 4Fe-4S ferredoxin: Mfer_0977; formylmethanofuran dehydrogenase subunit E: Mfer_1163.
(2) Formylmethanofuran => 5-Formyl-5,6,7,8-tetrahydromethanopterin. Formylmethanofuran + 5,6,7,8-Tetrahydromethanopterin <=> Methanofuran + 5-Formyl-5,6,7,8-tetrahydromethanopterin (R03390, EC 2.3.1.101). Catalysed by formylmethanofuran--tetrahydromethanopterin N-formyltransferase: Mfer_0535, Mfer_1096.
(3) 5-Formyl-5,6,7,8-tetrahydromethanopterin <=> 5,10-Methenyltetrahydromethanopterin. 5,10-Methenyltetrahydromethanopterin + H2O <=> 5-Formyl-5,6,7,8-tetrahydromethanopterin + H+ (R03464, EC 3.5.4.27). Catalysed by methenyltetrahydromethanopterin cyclohydrolase: Mfer_0254.
(4) 5,10-Methenyltetrahydromethanopterin => 5,10-Methylenetetrahydromethanopterin. 5,10-Methylenetetrahydromethanopterin + Coenzyme F420 + H+ <=> 5,10-Methenyltetrahydromethanopterin + Reduced coenzyme F420 (R04456, EC 1.5.98.1). Catalysed by methylenetetrahydromethanopterin dehydrogenase: Mfer_0811. Alternatively: 5,10-Methenyltetrahydromethanopterin + Hydrogen <=> 5,10-Methylenetetrahydromethanopterin + H+ (R04455, EC 1.12.98.2). Catalysed by 5,10-methenyltetrahydromethanopterin hydrogenase: Mfer_0722.
(5) 5,10-Methylenetetrahydromethanopterin => 5-Methyl-5,6,7,8-tetrahydromethanopterin. 5,10-Methylenetetrahydromethanopterin + Reduced coenzyme F420 <=> 5-Methyl-5,6,7,8-tetrahydromethanopterin + Coenzyme F420 (R04464, EC 1.5.98.2). Catalysed by 5,10-methylenetetrahydromethanopterin reductase: Mfer_0274.
(6) 5-Methyl-5,6,7,8-tetrahydromethanopterin + Coenzyme M <=> 2-(Methylthio)ethanesulfonate. 5-Methyl-5,6,7,8-tetrahydromethanopterin + Coenzyme M + 2 Sodium cation(side 1) <=> 5,6,7,8-Tetrahydromethanopterin + 2-(Methylthio)ethanesulfonate + 2 Sodium cation(side 2) (R04347, EC 7.2.1.4). Catalysed by tetrahydromethanopterin S-methyltransferase subunit A: Mfer_0072, Mfer_0779; tetrahydromethanopterin S-methyltransferase subunit B: Mfer_0780; tetrahydromethanopterin S-methyltransferase subunit C: Mfer_0781; tetrahydromethanopterin S-methyltransferase subunit D: Mfer_0782; tetrahydromethanopterin S-methyltransferase subunit E: Mfer_0783; tetrahydromethanopterin S-methyltransferase subunit F: Mfer_0778; tetrahydromethanopterin S-methyltransferase subunit G: Mfer_0777; tetrahydromethanopterin S-methyltransferase subunit H: Mfer_0776.
(7) 2-(Methylthio)ethanesulfonate + Coenzyme B => Methane + Coenzyme M 7-mercaptoheptanoylthreonine-phosphate heterodisulfide. Coenzyme B + 2-(Methylthio)ethanesulfonate <=> Coenzyme M 7-mercaptoheptanoylthreonine-phosphate heterodisulfide + Methane (R04541, EC 2.8.4.1). Catalysed by methyl-coenzyme M reductase alpha subunit: Mfer_0734, Mfer_0784; methyl-coenzyme M reductase beta subunit: Mfer_0731, Mfer_0788; methyl-coenzyme M reductase gamma subunit: Mfer_0733, Mfer_0785.
(8) Coenzyme M 7-mercaptoheptanoylthreonine-phosphate heterodisulfide => Coenzyme B + Coenzyme M. Coenzyme B + Coenzyme M + 2 Oxidized ferredoxin <=> Coenzyme M 7-mercaptoheptanoylthreonine-phosphate heterodisulfide + 2 Reduced ferredoxin + 2 H+ (R11931, EC 1.8.7.3). Catalysed by heterodisulfide reductase subunit A2: Mfer_0184; heterodisulfide reductase subunit B2: Mfer_0739; heterodisulfide reductase subunit C2: Mfer_0740. Alternatively: Coenzyme B + Coenzyme M + 2 Coenzyme F420 + 2 Reduced ferredoxin + 2 H+ <=> Coenzyme M 7-mercaptoheptanoylthreonine-phosphate heterodisulfide + 2 Reduced coenzyme F420 + 2 Oxidized ferredoxin (R11928, EC 1.8.98.4). Catalysed by heterodisulfide reductase subunit A2: Mfer_0184; heterodisulfide reductase subunit B2: Mfer_0739; heterodisulfide reductase subunit C2: Mfer_0740. Alternatively: Coenzyme B + Coenzyme M + 2 Reduced ferredoxin + 2 H+ <=> Coenzyme M 7-mercaptoheptanoylthreonine-phosphate heterodisulfide + 2 Oxidized ferredoxin + 2 Hydrogen (R11943, EC 1.8.98.5). Catalysed by heterodisulfide reductase subunit A2: Mfer_0184; heterodisulfide reductase subunit B2: Mfer_0739; heterodisulfide reductase subunit C2: Mfer_0740; F420-non-reducing hydrogenase large subunit: Mfer_0729; F420-non-reducing hydrogenase iron-sulfur subunit: Mfer_0724, Mfer_0727; F420-non-reducing hydrogenase small subunit: Mfer_0728. Alternatively: Coenzyme B + Coenzyme M + 2 Reduced ferredoxin + 2 CO2 + 2 H+ <=> Coenzyme M 7-mercaptoheptanoylthreonine-phosphate heterodisulfide + 2 Oxidized ferredoxin + 2 Formate (R11944, EC 1.8.98.6). Catalysed by formate dehydrogenase (coenzyme F420) beta subunit: Mfer_0695, Mfer_0725; heterodisulfide reductase subunit A2: Mfer_0184; heterodisulfide reductase subunit B2: Mfer_0739; heterodisulfide reductase subunit C2: Mfer_0740; F420-non-reducing hydrogenase iron-sulfur subunit: Mfer_0724, Mfer_0727; formate dehydrogenase (coenzyme F420) alpha subunit: Mfer_0694, Mfer_0726.

Methanogenesis, acetate => methane (module M00357, complete in this genome):
(1) Acetate <=> Acetyl phosphate. Reaction R00315. No gene is listed for this step.
(2) Acetyl phosphate <=> Acetyl-CoA. Reaction R00230. No gene is listed for this step.
  Alternative to steps 1-2: Acetate <=> Acetyl-CoA. ATP + Acetate + CoA <=> AMP + Diphosphate + Acetyl-CoA (R00235, EC 6.2.1.1). Catalysed by acetyl-CoA synthetase: Mfer_0074, Mfer_0415.
(3) Acetyl-CoA => 5-Methyl-5,6,7,8-tetrahydromethanopterin. Acetyl-CoA + 5,6,7,8-Tetrahydromethanopterin <=> CoA + 5-Methyl-5,6,7,8-tetrahydromethanopterin + CO (R09096). Catalysed by acetyl-CoA decarbonylase/synthase, CODH/ACS complex subunit beta: Mfer_0525; acetyl-CoA decarbonylase/synthase, CODH/ACS complex subunit delta: Mfer_0523; acetyl-CoA decarbonylase/synthase, CODH/ACS complex subunit gamma: Mfer_0522.
(4) 5-Methyl-5,6,7,8-tetrahydromethanopterin + Coenzyme M <=> 2-(Methylthio)ethanesulfonate. Reaction R04347 (Mfer_0072, Mfer_0779, Mfer_0780, Mfer_0781, Mfer_0782, Mfer_0783, Mfer_0778, Mfer_0777, Mfer_0776), as in step 6 of module M00567.
(5) 2-(Methylthio)ethanesulfonate + Coenzyme B => Methane + Coenzyme M 7-mercaptoheptanoylthreonine-phosphate heterodisulfide. Reaction R04541 (Mfer_0734, Mfer_0784, Mfer_0731, Mfer_0788, Mfer_0733, Mfer_0785), as in step 7 of module M00567.
(6) Coenzyme M 7-mercaptoheptanoylthreonine-phosphate heterodisulfide => Coenzyme B + Coenzyme M. Reaction R11931 (Mfer_0184, Mfer_0739, Mfer_0740), as in step 8 of module M00567. Alternatively: Reaction R11928 (Mfer_0184, Mfer_0739, Mfer_0740), as in step 8 of module M00567. Alternatively: Reaction R11943 (Mfer_0184, Mfer_0739, Mfer_0740, Mfer_0729, Mfer_0724, Mfer_0727, Mfer_0728), as in step 8 of module M00567. Alternatively: Reaction R11944 (Mfer_0695, Mfer_0725, Mfer_0184, Mfer_0739, Mfer_0740, Mfer_0724, Mfer_0727, Mfer_0694, Mfer_0726), as in step 8 of module M00567.

2-Oxocarboxylic acid chain extension, 2-oxoglutarate => 2-oxoadipate => 2-oxopimelate => 2-oxosuberate (module M00608, complete in this genome):
(1) 2-Oxoglutarate + Acetyl-CoA => (R)-2-Hydroxybutane-1,2,4-tricarboxylate. Acetyl-CoA + H2O + 2-Oxoglutarate <=> (R)-2-Hydroxybutane-1,2,4-tricarboxylate + CoA (R00271, EC 2.3.3.14). Catalysed by methanogen homocitrate synthase: 2-oxosuberate synthase (Mfer_0964).
(2) (R)-2-Hydroxybutane-1,2,4-tricarboxylate => (Z)-But-1-ene-1,2,4-tricarboxylate. (R)-2-Hydroxybutane-1,2,4-tricarboxylate <=> (Z)-But-1-ene-1,2,4-tricarboxylate + H2O (R03444, EC 4.2.1.114). Catalysed by methanogen homoaconitase large subunit: Mfer_0965; methanogen homoaconitase small subunit: Mfer_0205.
(3) (Z)-But-1-ene-1,2,4-tricarboxylate => Homoisocitrate. Homoisocitrate <=> (Z)-But-1-ene-1,2,4-tricarboxylate + H2O (R04371, EC 4.2.1.114). Catalysed by methanogen homoaconitase large subunit: Mfer_0965; methanogen homoaconitase small subunit: Mfer_0205.
  Alternative to steps 2-3: (R)-2-Hydroxybutane-1,2,4-tricarboxylate <=> Homoisocitrate (R09720, EC 4.2.1.114). Catalysed by methanogen homoaconitase large subunit: Mfer_0965; methanogen homoaconitase small subunit: Mfer_0205.
(4) Homoisocitrate => 2-Oxoadipate. Homoisocitrate + NAD+ <=> 2-Oxoadipate + CO2 + NADH + H+ (R01934, EC 1.1.1.87). Catalysed by methanogen homoisocitrate dehydrogenase: Mfer_1273.
(5) 2-Oxoadipate + Acetyl-CoA => (R)-(Homo)2-citrate. 2-Oxoadipate + Acetyl-CoA + H2O <=> (R)-(Homo)2-citrate + CoA (R08331, EC 2.3.3.-). Catalysed by methanogen homocitrate synthase: 2-oxosuberate synthase.
(6) (R)-(Homo)2-citrate => cis-(Homo)2-aconitate. (R)-(Homo)2-citrate <=> cis-(Homo)2-aconitate + H2O (R10392, EC 4.2.1.114). Catalysed by methanogen homoaconitase large subunit: Mfer_0965; methanogen homoaconitase small subunit: Mfer_0205.
(7) cis-(Homo)2-aconitate => (-)-threo-Iso(homo)2-citrate. cis-(Homo)2-aconitate + H2O <=> (-)-threo-Iso(homo)2-citrate (R10393, EC 4.2.1.114). Catalysed by methanogen homoaconitase large subunit: Mfer_0965; methanogen homoaconitase small subunit: Mfer_0205.
  Alternative to steps 6-7: (R)-(Homo)2-citrate <=> (-)-threo-Iso(homo)2-citrate (R10391, EC 4.2.1.114). Catalysed by methanogen homoaconitase large subunit: Mfer_0965; methanogen homoaconitase small subunit: Mfer_0205.
(8) (-)-threo-Iso(homo)2-citrate => 2-Oxopimelate. (-)-threo-Iso(homo)2-citrate + NAD+ <=> 2-Oxopimelate + CO2 + NADH + H+ (R08214, EC 1.1.1.-). Catalysed by methanogen homoisocitrate dehydrogenase: Mfer_1273.
(9) 2-Oxopimelate + Acetyl-CoA => (R)-(Homo)3-citrate. 2-Oxopimelate + Acetyl-CoA + H2O <=> (R)-(Homo)3-citrate + CoA (R08332, EC 2.3.3.-). Catalysed by methanogen homocitrate synthase: 2-oxosuberate synthase.
(10) (R)-(Homo)3-citrate => cis-(Homo)3-aconitate. (R)-(Homo)3-citrate <=> cis-(Homo)3-aconitate + H2O (R10395, EC 4.2.1.114). Catalysed by methanogen homoaconitase large subunit: Mfer_0965; methanogen homoaconitase small subunit: Mfer_0205.
(11) cis-(Homo)3-aconitate => (-)-threo-Iso(homo)3-citrate. cis-(Homo)3-aconitate + H2O <=> (-)-threo-Iso(homo)3-citrate (R10396, EC 4.2.1.114). Catalysed by methanogen homoaconitase large subunit: Mfer_0965; methanogen homoaconitase small subunit: Mfer_0205.
  Alternative to steps 10-11: (R)-(Homo)3-citrate <=> (-)-threo-Iso(homo)3-citrate (R10394, EC 4.2.1.114). Catalysed by methanogen homoaconitase large subunit: Mfer_0965; methanogen homoaconitase small subunit: Mfer_0205.
(12) (-)-threo-Iso(homo)3-citrate => 2-Oxosuberate. (-)-threo-Iso(homo)3-citrate + NAD+ <=> 2-Oxosuberate + CO2 + NADH + H+ (R08215, EC 1.1.1.-). Catalysed by methanogen homoisocitrate dehydrogenase: Mfer_1273.

F420 biosynthesis, archaea (module M00378, complete in this genome):
(1) 5-Amino-6-(1-D-ribitylamino)uracil => 5-Amino-5-(4-hydroxybenzyl)-6-(D-ribitylimino)-5,6-dihydrouracil. 5-Amino-6-(1-D-ribitylamino)uracil + L-Tyrosine + S-Adenosyl-L-methionine <=> 5-Amino-5-(4-hydroxybenzyl)-6-(D-ribitylimino)-5,6-dihydrouracil + Iminoglycine + L-Methionine + 5'-Deoxyadenosine (R12161, EC 2.5.1.147). Catalysed by 5-amino-6-(D-ribitylamino)uracil---L-tyrosine 4-hydroxyphenyl transferase: Mfer_0690.
(2) 5-Amino-5-(4-hydroxybenzyl)-6-(D-ribitylimino)-5,6-dihydrouracil => 7,8-Didemethyl-8-hydroxy-5-deazariboflavin. 5-Amino-5-(4-hydroxybenzyl)-6-(D-ribitylimino)-5,6-dihydrouracil + S-Adenosyl-L-methionine <=> 7,8-Didemethyl-8-hydroxy-5-deazariboflavin + Ammonia + L-Methionine + 5'-Deoxyadenosine (R12162, EC 4.3.1.32). Catalysed by 7,8-didemethyl-8-hydroxy-5-deazariboflavin synthase: Mfer_0395.
(3) New starting compound: (2S)-2-Phospholactate => (2S)-Lactyl-2-diphospho-5'-guanosine. (2S)-2-Phospholactate + GTP <=> (2S)-Lactyl-2-diphospho-5'-guanosine + Diphosphate (R09397, EC 2.7.7.68). Catalysed by 2-phospho-L-lactate/phosphoenolpyruvate guanylyltransferase: Mfer_1039.
(4) (2S)-Lactyl-2-diphospho-5'-guanosine + 7,8-Didemethyl-8-hydroxy-5-deazariboflavin => Coenzyme F420-0. 7,8-Didemethyl-8-hydroxy-5-deazariboflavin + (2S)-Lactyl-2-diphospho-5'-guanosine <=> Coenzyme F420-0 + GMP (R09398, EC 2.7.8.28). Catalysed by LPPG:FO 2-phospho-L-lactate transferase: Mfer_0319.
(5) Coenzyme F420-0 => Coenzyme F420-1. Coenzyme F420-0 + GTP + L-Glutamate <=> Coenzyme F420-1 + GDP + Orthophosphate (R09399, EC 6.3.2.31). Catalysed by coenzyme F420-0:L-glutamate ligase / coenzyme F420-1:gamma-L-glutamate ligase: Mfer_0320.
(6) Coenzyme F420-1 => Coenzyme F420. Coenzyme F420-1 + GTP + L-Glutamate <=> Coenzyme F420 + GDP + Orthophosphate (R09400, EC 6.3.2.34). Catalysed by coenzyme F420-0:L-glutamate ligase / coenzyme F420-1:gamma-L-glutamate ligase: Mfer_0320.

Coenzyme M biosynthesis (module M00358, complete in this genome):
(1) Phosphoenolpyruvate => (2R)-O-Phospho-3-sulfolactate. (2R)-O-Phospho-3-sulfolactate <=> Sulfite + Phosphoenolpyruvate (R07476, EC 4.4.1.19). Catalysed by phosphosulfolactate synthase: Mfer_1060.
(2) (2R)-O-Phospho-3-sulfolactate => (2R)-3-Sulfolactate. (2R)-O-Phospho-3-sulfolactate + H2O <=> (2R)-3-Sulfolactate + Orthophosphate (R05789, EC 3.1.3.71). Catalysed by 2-phosphosulfolactate phosphatase: Mfer_1236.
(3) (2R)-3-Sulfolactate => 3-Sulfopyruvate. (2R)-3-Sulfolactate + NAD+ <=> 3-Sulfopyruvate + NADH + H+ (R07136, EC 1.1.1.337). Catalysed by L-2-hydroxycarboxylate dehydrogenase (NAD+): L-sulfolactate dehydrogenase (Mfer_0389).
(4) 3-Sulfopyruvate => Sulfoacetaldehyde. 3-Sulfopyruvate <=> Sulfoacetaldehyde + CO2 (R05774, EC 4.1.1.79). Catalysed by sulfopyruvate decarboxylase subunit alpha: Mfer_0388; sulfopyruvate decarboxylase subunit beta: Mfer_0387.
(5) Sulfoacetaldehyde => Coenzyme M. [Protein]-S-sulfanyl-L-cysteine + Sulfoacetaldehyde + 4 Reduced ferredoxin + 4 H+ <=> [Protein]-L-cysteine + Coenzyme M + 4 Oxidized ferredoxin (R09153, EC 2.8.1.17). Catalysed by sulfoacetaldehyde sulfurtransferase: Mfer_0148.

Acetyl-CoA pathway, CO2 => acetyl-CoA (module M00422, complete in this genome):
(1) CO2 <=> CO. CO + H2O + 2 Oxidized ferredoxin <=> CO2 + 2 Reduced ferredoxin + 2 H+ (R07157, EC 1.2.7.4). Catalysed by anaerobic carbon-monoxide dehydrogenase, CODH/ACS complex subunit alpha: Mfer_0527; anaerobic carbon-monoxide dehydrogenase, CODH/ACS complex subunit epsilon: Mfer_0526; anaerobic carbon-monoxide dehydrogenase iron sulfur subunit: Mfer_0264, Mfer_0265.
(2) CO => Acetyl-CoA. Reaction R09096 (Mfer_0525, Mfer_0523, Mfer_0522), as in step 3 of module M00357. Alternatively: Acetyl-CoA + Tetrahydrosarcinapterin <=> CoA + 5-Methyl-H4SPT + CO (R10219). Catalysed by acetyl-CoA decarbonylase/synthase, CODH/ACS complex subunit beta: Mfer_0525; acetyl-CoA decarbonylase/synthase, CODH/ACS complex subunit delta: Mfer_0523; acetyl-CoA decarbonylase/synthase, CODH/ACS complex subunit gamma: Mfer_0522.

Methanofuran biosynthesis (module M00935, partly present):
(1) D-Glyceraldehyde 3-phosphate => (5-Formylfuran-3-yl)methyl phosphate. (5-Formylfuran-3-yl)methyl phosphate + Orthophosphate + 2 H2O <=> 2 D-Glyceraldehyde 3-phosphate (R10935, EC 4.2.3.153). Catalysed by (5-formylfuran-3-yl)methyl phosphate synthase: Mfer_0195.
(2) (5-Formylfuran-3-yl)methyl phosphate => [5-(Aminomethyl)furan-3-yl]methyl phosphate. Reaction R11038. No gene is listed for this step.
(3) [5-(Aminomethyl)furan-3-yl]methyl phosphate => [5-(Aminomethyl)furan-3-yl]methyl diphosphate. [5-(Aminomethyl)furan-3-yl]methyl phosphate + ATP <=> [5-(Aminomethyl)furan-3-yl]methyl diphosphate + ADP (R11039, EC 2.7.4.31). Catalysed by 5-(aminomethyl)-3-furanmethanol phosphate kinase: Mfer_0582.
(4) New starting compound: L-Tyrosine => Tyramine. L-Tyrosine <=> Tyramine + CO2 (R00736, EC 4.1.1.25). Catalysed by tyrosine decarboxylase / aspartate 1-decarboxylase: Mfer_0124.
(5) Tyramine => gamma-Glutamyltyramine. ATP + Tyramine + L-Glutamate <=> ADP + Orthophosphate + gamma-Glutamyltyramine (R10902, EC 6.3.4.24). Catalysed by tyramine---L-glutamate ligase: Mfer_0210.
(6) [5-(Aminomethyl)furan-3-yl]methyl diphosphate + gamma-Glutamyltyramine => (4-{4-[2-(gamma-L-Glutamylamino)ethyl]phenoxymethyl}furan-2-yl)methanamine. [5-(Aminomethyl)furan-3-yl]methyl diphosphate + gamma-Glutamyltyramine <=> (4-{4-[2-(gamma-L-Glutamylamino)ethyl]phenoxymethyl}furan-2-yl)methanamine + Diphosphate (R11040, EC 2.5.1.131). Catalysed by (4-(4-[2-(gamma-L-glutamylamino)ethyl]phenoxymethyl)furan-2-yl)methanamine synthase: Mfer_0209.

Serine biosynthesis, glycerate-3P => serine (module M00020, partly present):
(1) 3-Phospho-D-glycerate => 3-Phosphonooxypyruvate. 3-Phospho-D-glycerate + NAD+ <=> 3-Phosphonooxypyruvate + NADH + H+ (R01513, EC 1.1.1.95). Catalysed by D-3-phosphoglycerate dehydrogenase / 2-oxoglutarate reductase: Mfer_0845.
(2) 3-Phosphonooxypyruvate => O-Phospho-L-serine. Reaction R04173. No gene is listed for this step.
(3) O-Phospho-L-serine => L-Serine. O-Phospho-L-serine + H2O <=> L-Serine + Orthophosphate (R00582, EC 3.1.3.3). Catalysed by phosphoserine phosphatase: Mfer_0179.

Further reactions:
  Glycine => L-Serine. 5,10-Methylenetetrahydrofolate + Glycine + H2O <=> Tetrahydrofolate + L-Serine (R00945, EC 2.1.2.1). Catalysed by glycine hydroxymethyltransferase: Mfer_0802.
  2-Phospho-D-glycerate <=> Phosphoenolpyruvate. 2-Phospho-D-glycerate <=> Phosphoenolpyruvate + H2O (R00658, EC 4.2.1.11). Catalysed by enolase 1/2/3: Mfer_0892.
  Phosphoenolpyruvate => Oxaloacetate. Orthophosphate + Oxaloacetate <=> H2O + Phosphoenolpyruvate + CO2 (R00345, EC 4.1.1.31). Catalysed by phosphoenolpyruvate carboxylase: Mfer_0309.
  Glycerone phosphate <=> D-Fructose 1,6-bisphosphate. D-Fructose 1,6-bisphosphate <=> Glycerone phosphate + D-Glyceraldehyde 3-phosphate (R01068, EC 4.1.2.13). Catalysed by fructose 1,6-bisphosphate aldolase/phosphatase: fructose-bisphosphate aldolase (Mfer_0749); fructose-bisphosphate aldolase / 2-amino-3,7-dideoxy-D-threo-hept-6-ulosonate synthase: Mfer_0600.
  D-Fructose 1,6-bisphosphate => D-Fructose 6-phosphate. D-Fructose 1,6-bisphosphate + H2O <=> D-Fructose 6-phosphate + Orthophosphate (R00762, EC 3.1.3.11). Catalysed by fructose 1,6-bisphosphate aldolase/phosphatase: fructose-bisphosphate aldolase.
  D-Ribulose 5-phosphate + Formaldehyde <=> D-arabino-Hex-3-ulose 6-phosphate (R05338, EC 4.1.2.43). Catalysed by 3-hexulose-6-phosphate synthase: Mfer_0465; bifunctional enzyme Fae/Hps: Mfer_0572.
  D-arabino-Hex-3-ulose 6-phosphate <=> D-Fructose 6-phosphate (R05339, EC 5.3.1.27). Catalysed by 6-phospho-3-hexuloisomerase: Mfer_1158, Mfer_1194.
  L-Serine => 5,10-Methylenetetrahydromethanopterin. L-Serine + 5,6,7,8-Tetrahydromethanopterin <=> 5,10-Methylenetetrahydromethanopterin + Glycine + H2O (R09099, EC 2.1.2.1). Catalysed by glycine hydroxymethyltransferase: Mfer_0802.
  2-Phospho-D-glycerate <=> 3-Phospho-D-glycerate (R01518, EC 5.4.2.12). Catalysed by 2,3-bisphosphoglycerate-independent phosphoglycerate mutase: Mfer_0131, Mfer_0422.
  Phosphoenolpyruvate => Enolpyruvoyl-2-diphospho-5'-guanosine. Phosphoenolpyruvate + GTP <=> Enolpyruvoyl-2-diphospho-5'-guanosine + Diphosphate (R12646, EC 2.7.7.105). Catalysed by 2-phospho-L-lactate/phosphoenolpyruvate guanylyltransferase: Mfer_1039.
  Enolpyruvoyl-2-diphospho-5'-guanosine + 7,8-Didemethyl-8-hydroxy-5-deazariboflavin => Dehydro coenzyme F420-0. Enolpyruvoyl-2-diphospho-5'-guanosine + 7,8-Didemethyl-8-hydroxy-5-deazariboflavin <=> GMP + Dehydro coenzyme F420-0 (R12648, EC 2.7.8.28). Catalysed by LPPG:FO 2-phospho-L-lactate transferase: Mfer_0319.
  Formate => CO2. Formate + Coenzyme F420 <=> CO2 + Reduced coenzyme F420 (R10797, EC 1.17.98.3). Catalysed by formate dehydrogenase (coenzyme F420) beta subunit: Mfer_0695, Mfer_0725; formate dehydrogenase (coenzyme F420) alpha subunit: Mfer_0694, Mfer_0726.
  Formylmethanofuran => Formate. Formylmethanofuran + H2O <=> Formate + Methanofuran (R08060, EC 1.2.7.12). Catalysed by formylmethanofuran dehydrogenase subunit A: Mfer_0979; formylmethanofuran dehydrogenase subunit B: Mfer_0981, Mfer_1165; formylmethanofuran dehydrogenase subunit C: Mfer_0980, Mfer_1164; formylmethanofuran dehydrogenase subunit D: Mfer_0978; 4Fe-4S ferredoxin: Mfer_0975; 4Fe-4S ferredoxin: Mfer_0976; 4Fe-4S ferredoxin: Mfer_0977; formylmethanofuran dehydrogenase subunit E: Mfer_1163.
  Links Coenzyme M + 5-Methyl-H4SPT and 2-(Methylthio)ethanesulfonate + Tetrahydrosarcinapterin. 5-Methyl-H4SPT + Coenzyme M + 2 Sodium cation(side 1) <=> Tetrahydrosarcinapterin + 2-(Methylthio)ethanesulfonate + 2 Sodium cation(side 2) (R12291, EC 7.2.1.4). Catalysed by tetrahydromethanopterin S-methyltransferase subunit A: Mfer_0072, Mfer_0779; tetrahydromethanopterin S-methyltransferase subunit B: Mfer_0780; tetrahydromethanopterin S-methyltransferase subunit C: Mfer_0781; tetrahydromethanopterin S-methyltransferase subunit D: Mfer_0782; tetrahydromethanopterin S-methyltransferase subunit E: Mfer_0783; tetrahydromethanopterin S-methyltransferase subunit F: Mfer_0778; tetrahydromethanopterin S-methyltransferase subunit G: Mfer_0777; tetrahydromethanopterin S-methyltransferase subunit H: Mfer_0776.
  Acetyl-CoA => Pyruvate. 2 Reduced ferredoxin + Acetyl-CoA + CO2 + 2 H+ <=> 2 Oxidized ferredoxin + Pyruvate + CoA (R01196, EC 1.2.7.1). Catalysed by pyruvate ferredoxin oxidoreductase alpha subunit: Mfer_0262; pyruvate ferredoxin oxidoreductase beta subunit: Mfer_0263; pyruvate ferredoxin oxidoreductase delta subunit: Mfer_0261; pyruvate ferredoxin oxidoreductase gamma subunit: Mfer_0260.
  Pyruvate => Phosphoenolpyruvate. ATP + Pyruvate + H2O <=> AMP + Phosphoenolpyruvate + Orthophosphate (R00199, EC 2.7.9.2). Catalysed by pyruvate, water dikinase: Mfer_0125, Mfer_1107.
  Coenzyme F420 => Reduced coenzyme F420. Coenzyme F420 + Hydrogen <=> Reduced coenzyme F420 (R03025, EC 1.12.98.1). Catalysed by coenzyme F420 hydrogenase subunit alpha: Mfer_1032; coenzyme F420 hydrogenase subunit beta: Mfer_1035, Mfer_1105; coenzyme F420 hydrogenase subunit delta: Mfer_1033; coenzyme F420 hydrogenase subunit gamma: Mfer_1034.
  5,6,7,8-Tetrahydromethanopterin + Formaldehyde => 5,10-Methylenetetrahydromethanopterin. 5,6,7,8-Tetrahydromethanopterin + Formaldehyde <=> 5,10-Methylenetetrahydromethanopterin + H2O (R08058, EC 4.2.1.147). Catalysed by bifunctional enzyme Fae/Hps: Mfer_0572.
  Methylamine => N-Methyl-L-glutamate. Methylamine + L-Glutamate <=> Ammonia + N-Methyl-L-glutamate (R01586, EC 2.1.1.21). Catalysed by methylamine---glutamate N-methyltransferase subunit A: Mfer_1103; methylamine---glutamate N-methyltransferase subunit B: Mfer_1104; methylamine---glutamate N-methyltransferase subunit C: Mfer_1106.

Other genes on the map:
  Mfer_0316: methyl coenzyme M reductase system, component A2 [K00400]
  Mfer_1292: ABC transporter related protein [K00400]
  Mfer_0786: methyl-coenzyme M reductase I operon protein C [K03421]
  Mfer_0732: methyl-coenzyme M reductase operon protein D [K03422]
  Mfer_0787: methyl-coenzyme M reductase operon protein D [K03422]

Compounds on the reference map, across all species:
CO2; Pyruvate; Acetyl-CoA; Acetate; Oxaloacetate; Glycine; Glyoxylate; Formate; L-Serine; Formaldehyde; Phosphoenolpyruvate; L-Tyrosine; D-Fructose 6-phosphate; Tetrahydrofolate; Glycerone phosphate; D-Glyceraldehyde 3-phosphate; Methanol; 5,10-Methylenetetrahydrofolate; (S)-Malate; Hydroxypyruvate; Glycerone; 3-Phospho-D-glycerate; D-Ribulose 5-phosphate; Methylamine; Acetyl phosphate; D-Xylulose 5-phosphate; CO; D-Glycerate; 2-Oxoadipate; D-Fructose 1,6-bisphosphate; Tyramine; Dimethylamine; Trimethylamine; Sulfoacetaldehyde; 2-Phospho-D-glycerate; Methanofuran; Coenzyme F420; Formylmethanofuran; O-Phospho-L-serine; S-Formylglutathione; N-Methyl-L-glutamate; Reduced coenzyme F420; Trimethylamine N-oxide; 5,6,7,8-Tetrahydromethanopterin; 5-Formyl-5,6,7,8-tetrahydromethanopterin; Methane; 3-Phosphonooxypyruvate; Coenzyme M; 2-(Methylthio)ethanesulfonate; 5,10-Methenyltetrahydromethanopterin; L-Malyl-CoA; 5,10-Methylenetetrahydromethanopterin; 5-Methyl-5,6,7,8-tetrahydromethanopterin; Coenzyme B; 5-Amino-6-(1-D-ribitylamino)uracil; Coenzyme M 7-mercaptoheptanoylthreonine-phosphate heterodisulfide; 3-Sulfopyruvate; D-arabino-Hex-3-ulose 6-phosphate; (2R)-O-Phospho-3-sulfolactate; (2R)-3-Sulfolactate; S-(Hydroxymethyl)glutathione; (R)-(Homo)2-citrate; 2-Oxopimelate; 2-Oxosuberate; 7-Oxoheptanoic acid; 7-Mercaptoheptanoic acid; 7-Mercaptoheptanoylthreonine; (-)-threo-Iso(homo)2-citrate; (R)-(Homo)3-citrate; (-)-threo-Iso(homo)3-citrate; 5-Methyl-H4SPT; Tetrahydrosarcinapterin; Coenzyme F420-3; Coenzyme F420-1; Coenzyme F420-0; 7,8-Didemethyl-8-hydroxy-5-deazariboflavin; (2S)-Lactyl-2-diphospho-5'-guanosine; (2S)-2-Phospholactate; cis-(Homo)2-aconitate; cis-(Homo)3-aconitate; gamma-Glutamyltyramine; (5-Formylfuran-3-yl)methyl phosphate; [5-(Aminomethyl)furan-3-yl]methyl phosphate; [5-(Aminomethyl)furan-3-yl]methyl diphosphate; (4-{4-[2-(gamma-L-Glutamylamino)ethyl]phenoxymethyl}furan-2-yl)methanamine; 5-Amino-5-(4-hydroxybenzyl)-6-(D-ribitylimino)-5,6-dihydrouracil; Dehydro coenzyme F420-0; Enolpyruvoyl-2-diphospho-5'-guanosine

Modules complete in this genome:
  Coenzyme M biosynthesis (M00358)
  Methanogenesis, acetate => methane (M00357)
  F420 biosynthesis, archaea (M00378)
  Acetyl-CoA pathway, CO2 => acetyl-CoA (M00422)
  2-Oxocarboxylic acid chain extension, 2-oxoglutarate => 2-oxoadipate => 2-oxopimelate => 2-oxosuberate (M00608)
  Methanogenesis, CO2 => methane (M00567)

Related pathways:
  Glycolysis / Gluconeogenesis; Pentose phosphate pathway; Glycine, serine and threonine metabolism; Lysine biosynthesis; Glyoxylate and dicarboxylate metabolism; Other carbon fixation pathways; Riboflavin metabolism; Folate biosynthesis
